EMBL GEMs Actinomadura chibensis NBRC 106107: Murein Biosynthesis
Organism: Actinomadura chibensis NBRC 106107
11 reactions and 7 genes.
The model file names no subsystems; reactions are grouped by the subsystem or pathway that their identifiers have in BiGG, VMH, KEGG or MetaCyc, so a group may be only a fragment of its pathway.

reaction | equation | compartment | EC | gene rule | PMID
MDDCP5pp: Murein D,D-carboxypeptidase (murein5p3p) (periplasm) | H2O + Two linked disacharide pentapeptide and tripeptide murein units (uncrosslinked, middle of chain) => D-Alanine + Two linked disacharide tetrapeptide and tripeptide murein units (uncrosslinked, middle of chain) | periplasm | 3.4.16.4 | WP_067887384.1 | -
MLDCP2Bpp: Murein L,D-carboxypeptidase (murein4p3p) (periplasm) | H2O + Two linked disacharide tetrapeptide and tripeptide murein units (uncrosslinked, middle of chain) => D-Alanine + Two linked disacharide tripeptide murein units (uncrosslinked, middle of chain) | periplasm | 3.4.17.13 | - | -
MPTG: Murein polymerizing transglycosylase | 2 Undecaprenyl-diphospho-N-acetylmuramoyl-(N-acetylglucosamine)-L-ala-D-glu-meso-2,6-diaminopimeloyl-D-ala-D-ala [cytosol] => 2 H+ [cytosol] + 2 Undecaprenyl diphosphate [cytosol] + Two linked disacharide pentapeptide murein units (uncrosslinked, middle of chain) [periplasm] | several | - | WP_067885196.1 or WP_083981698.1 or (WP_083981695.1 and WP_083981699.1) | -
MCTP1App: Murein crosslinking transpeptidase 1A:(A2pm->D-ala) (periplasm) | Two linked disacharide pentapeptide murein units (uncrosslinked, middle of chain) => D-Alanine + Two disacharide linked murein units, pentapeptide crosslinked tetrapeptide (A2pm->D-ala) (middle of chain) | periplasm | - | WP_067903918.1 or WP_083980085.1 or WP_083981695.1 | -
MDDCP1pp: Murein D,D-carboxypeptidase (murein5px4p) (periplasm) | H2O + Two disacharide linked murein units, pentapeptide crosslinked tetrapeptide (A2pm->D-ala) (middle of chain) => D-Alanine + Two disacharide linked murein units, tetrapeptide corsslinked tetrapeptide (A2pm->D-ala) (middle of chain) | periplasm | 3.4.16.4 | WP_067887384.1 | -
MCTP1Bpp: Murein crosslinking transpeptidase 1B:(A2pm->A2pm) (periplasm) | Two linked disacharide pentapeptide murein units (uncrosslinked, middle of chain) => D-Alanyl-D-alanine + Two disacharide linked murein units, pentapeptide corsslinked tripeptide (A2pm->A2pm) (middle of chain) | periplasm | - | WP_067903918.1 or WP_083981695.1 | -
MDDCP3pp: Murein D,D-carboxypeptidase (murein5p5p) (periplasm) | H2O + Two linked disacharide pentapeptide murein units (uncrosslinked, middle of chain) => D-Alanine + Two linked disacharide pentapeptide and tetrapeptide murein units (uncrosslinked, middle of chain) | periplasm | 3.4.16.4 | WP_067887384.1 | -
MDDCP4pp: Murein D,D-carboxypeptidase (murein5p4p) (periplasm) | H2O + Two linked disacharide pentapeptide and tetrapeptide murein units (uncrosslinked, middle of chain) => D-Alanine + Two linked disacharide tetrapeptide murein units (uncrosslinked, middle of chain) | periplasm | 3.4.16.4 | WP_067887384.1 | -
MPTG2: Murein polymerizing transglycosylase 2 (three linked units) | Undecaprenyl-diphospho-N-acetylmuramoyl-(N-acetylglucosamine)-L-ala-D-glu-meso-2,6-diaminopimeloyl-D-ala-D-ala [cytosol] + Two linked disacharide pentapeptide murein units (uncrosslinked, middle of chain) [periplasm] => H+ [cytosol] + Undecaprenyl diphosphate [cytosol] + Three linked disacharide pentapeptide murein units (uncrosslinked, middle of chain) [periplasm] | several | - | WP_083981695.1 and WP_083981699.1 | -
MCTP2App: Murein crosslinking transpeptidase 1A:(A2pm->D-ala) (periplasm) | Three linked disacharide pentapeptide murein units (uncrosslinked, middle of chain) => 2 D-Alanine + Three disacharide linked murein units (pentapeptide crosslinked tetrapeptide (A2pm->D-ala) tetrapeptide corsslinked tetrapeptide (A2pm->D-ala)) (middle of chain) | periplasm | - | WP_067903918.1 or WP_083980085.1 or WP_083981695.1 | -
MDDCP2pp: Murein D,D-carboxypeptidase (murein5px4px4p) (periplasm) | H2O + Three disacharide linked murein units (pentapeptide crosslinked tetrapeptide (A2pm->D-ala) tetrapeptide corsslinked tetrapeptide (A2pm->D-ala)) (middle of chain) => D-Alanine + Three disacharide linked murein units (tetrapeptide crosslinked tetrapeptide (A2pm->D-ala) & tetrapeptide corsslinked tetrapeptide (A2pm->D-ala)) (middle of chain) | periplasm | 3.4.16.4 | WP_067887384.1 | -